EMBL GEMs Halolactibacillus alkaliphilus CGMCC 1 6843: Cell Envelope Biosynthesis
Organism: Halolactibacillus alkaliphilus CGMCC 1 6843
82 reactions and 24 genes.
The model file names no subsystems; reactions are grouped by the subsystem or pathway that their identifiers have in BiGG, VMH, KEGG or MetaCyc, so a group may be only a fragment of its pathway.

1. 3-oxoacyl-[acyl-carrier-protein] reductase (n-C4:0) (3OAR40), EC 1.1.1.100
   Acetoacetyl-ACP + H+ + Nicotinamide adenine dinucleotide phosphate - reduced ⇌ (3R)-3-Hydroxyacyl-[acyl-carrier protein] + Nicotinamide adenine dinucleotide phosphate  (cytosol)
   Genes: WP_089801369.1 or WP_089802039.1 or WP_089803458.1

2. 3-hydroxyacyl-[acyl-carrier-protein] dehydratase (n-C4:0) (3HAD40), EC 4.2.1.58
   (3R)-3-Hydroxyacyl-[acyl-carrier protein] → But-2-enoyl-[acyl-carrier protein] + H2O  (cytosol)
   Genes: WP_089803017.1

3. Enoyl-[acyl-carrier-protein] reductase (NADPH) (n-C4:0) (EAR40y), EC 2.3.1.86
   But-2-enoyl-[acyl-carrier protein] + H+ + Nicotinamide adenine dinucleotide phosphate - reduced → Butyryl-ACP (n-C4:0ACP) + Nicotinamide adenine dinucleotide phosphate  (cytosol)

4. 3-oxoacyl-[acyl-carrier-protein] synthase (n-C6:0) (3OAS60), EC 2.3.1.86
   Butyryl-ACP (n-C4:0ACP) + H+ + Malonyl-[acyl-carrier protein] → 3-Oxohexanoyl-[acyl-carrier protein] + Acyl carrier protein + CO2  (cytosol)

5. 3-oxoacyl-[acyl-carrier-protein] reductase (n-C6:0) (3OAR60), EC 2.3.1.86
   3-Oxohexanoyl-[acyl-carrier protein] + H+ + Nicotinamide adenine dinucleotide phosphate - reduced ⇌ (R)-3-Hydroxyhexanoyl-[acyl-carrier protein] + Nicotinamide adenine dinucleotide phosphate  (cytosol)
   Genes: WP_089801369.1 or WP_089802039.1 or WP_089803458.1

6. 3-hydroxyacyl-[acyl-carrier-protein] dehydratase (n-C6:0) (3HAD60), EC 4.2.1.59
   (R)-3-Hydroxyhexanoyl-[acyl-carrier protein] → H2O + Trans-Hex-2-enoyl-[acyl-carrier protein]  (cytosol)
   Genes: WP_089803017.1

7. Enoyl-[acyl-carrier-protein] reductase (NADPH) (n-C6:0) (EAR60y), EC 2.3.1.86
   H+ + Nicotinamide adenine dinucleotide phosphate - reduced + Trans-Hex-2-enoyl-[acyl-carrier protein] → Hexanoyl-ACP (n-C6:0ACP) + Nicotinamide adenine dinucleotide phosphate  (cytosol)

8. 3-oxoacyl-[acyl-carrier-protein] synthase (n-C8:0) (3OAS80), EC 2.3.1.86
   H+ + Hexanoyl-ACP (n-C6:0ACP) + Malonyl-[acyl-carrier protein] → 3-Oxooctanoyl-[acyl-carrier protein] + Acyl carrier protein + CO2  (cytosol)

9. 3-oxoacyl-[acyl-carrier-protein] reductase (n-C8:0) (3OAR80), EC 2.3.1.86
   3-Oxooctanoyl-[acyl-carrier protein] + H+ + Nicotinamide adenine dinucleotide phosphate - reduced ⇌ (R)-3-Hydroxyoctanoyl-[acyl-carrier protein] + Nicotinamide adenine dinucleotide phosphate  (cytosol)
   Genes: WP_089801369.1 or WP_089802039.1 or WP_089803458.1

10. 3-hydroxyacyl-[acyl-carrier-protein] dehydratase (n-C8:0) (3HAD80), EC 4.2.1.59
   (R)-3-Hydroxyoctanoyl-[acyl-carrier protein] → H2O + Trans-Oct-2-enoyl-[acyl-carrier protein]  (cytosol)
   Genes: WP_089803017.1

11. Enoyl-[acyl-carrier-protein] reductase (NADPH) (n-C8:0) (EAR80y), EC 2.3.1.86
   H+ + Nicotinamide adenine dinucleotide phosphate - reduced + Trans-Oct-2-enoyl-[acyl-carrier protein] → Nicotinamide adenine dinucleotide phosphate + Octanoyl-ACP (n-C8:0ACP)  (cytosol)

12. 3-oxoacyl-[acyl-carrier-protein] synthase (n-C10:0) (3OAS100), EC 2.3.1.86
   H+ + Malonyl-[acyl-carrier protein] + Octanoyl-ACP (n-C8:0ACP) → 3-Oxodecanoyl-[acyl-carrier protein] + Acyl carrier protein + CO2  (cytosol)

13. 3-oxoacyl-[acyl-carrier-protein] reductase (n-C10:0) (3OAR100), EC 2.3.1.86
   3-Oxodecanoyl-[acyl-carrier protein] + H+ + Nicotinamide adenine dinucleotide phosphate - reduced ⇌ (R)-3-Hydroxydecanoyl-[acyl-carrier protein] + Nicotinamide adenine dinucleotide phosphate  (cytosol)
   Genes: WP_089801369.1 or WP_089802039.1 or WP_089803458.1

14. 3-hydroxyacyl-[acyl-carrier-protein] dehydratase (n-C10:0) (3HAD100), EC 4.2.1.59
   (R)-3-Hydroxydecanoyl-[acyl-carrier protein] → H2O + Trans-Dec-2-enoyl-[acyl-carrier protein]  (cytosol)
   Genes: WP_089803017.1

15. Enoyl-[acyl-carrier-protein] reductase (NADPH) (n-C10:0) (EAR100y), EC 2.3.1.86
   H+ + Nicotinamide adenine dinucleotide phosphate - reduced + Trans-Dec-2-enoyl-[acyl-carrier protein] → Decanoyl-ACP (n-C10:0ACP) + Nicotinamide adenine dinucleotide phosphate  (cytosol)

16. 3-oxoacyl-[acyl-carrier-protein] synthase (n-C12:0) (3OAS120), EC 2.3.1.86
   Decanoyl-ACP (n-C10:0ACP) + H+ + Malonyl-[acyl-carrier protein] → 3-Oxododecanoyl-[acyl-carrier protein] + Acyl carrier protein + CO2  (cytosol)

17. 3-oxoacyl-[acyl-carrier-protein] reductase (n-C12:0) (3OAR120), EC 2.3.1.86
   3-Oxododecanoyl-[acyl-carrier protein] + H+ + Nicotinamide adenine dinucleotide phosphate - reduced ⇌ (R)-3-Hydroxydodecanoyl-[acyl-carrier protein] + Nicotinamide adenine dinucleotide phosphate  (cytosol)
   Genes: WP_089801369.1 or WP_089802039.1 or WP_089803458.1

18. 3-hydroxyacyl-[acyl-carrier-protein] dehydratase (n-C12:0) (3HAD120), EC 4.2.1.59
   (R)-3-Hydroxydodecanoyl-[acyl-carrier protein] → H2O + Trans-Dodec-2-enoyl-[acyl-carrier protein]  (cytosol)
   Genes: WP_089803017.1

19. Enoyl-[acyl-carrier-protein] reductase (NADPH) (n-C12:0) (EAR120y), EC 2.3.1.86
   H+ + Nicotinamide adenine dinucleotide phosphate - reduced + Trans-Dodec-2-enoyl-[acyl-carrier protein] → Dodecanoyl-ACP (n-C12:0ACP) + Nicotinamide adenine dinucleotide phosphate  (cytosol)

20. 3-oxoacyl-[acyl-carrier-protein] synthase (n-C14:0) (3OAS140), EC 2.3.1.86
   Dodecanoyl-ACP (n-C12:0ACP) + H+ + Malonyl-[acyl-carrier protein] → 3-Oxotetradecanoyl-[acyl-carrier protein] + Acyl carrier protein + CO2  (cytosol)

21. 3-oxoacyl-[acyl-carrier-protein] reductase (n-C14:0) (3OAR140), EC 2.3.1.86
   3-Oxotetradecanoyl-[acyl-carrier protein] + H+ + Nicotinamide adenine dinucleotide phosphate - reduced ⇌ (R)-3-Hydroxytetradecanoyl-[acyl-carrier protein] + Nicotinamide adenine dinucleotide phosphate  (cytosol)
   Genes: WP_089801369.1 or WP_089802039.1 or WP_089803458.1

22. 3-hydroxyacyl-[acyl-carrier-protein] dehydratase (n-C14:0) (3HAD140), EC 4.2.1.59
   (R)-3-Hydroxytetradecanoyl-[acyl-carrier protein] → H2O + Trans-Tetradec-2-enoyl-[acyl-carrier protein]  (cytosol)
   Genes: WP_089803017.1

23. Enoyl-[acyl-carrier-protein] reductase (NADPH) (n-C14:0) (EAR140y), EC 2.3.1.86
   H+ + Nicotinamide adenine dinucleotide phosphate - reduced + Trans-Tetradec-2-enoyl-[acyl-carrier protein] → Myristoyl-ACP (n-C14:0ACP) + Nicotinamide adenine dinucleotide phosphate  (cytosol)

24. 3-oxoacyl-[acyl-carrier-protein] synthase (n-C16:0) (3OAS160), EC 2.3.1.86
   H+ + Malonyl-[acyl-carrier protein] + Myristoyl-ACP (n-C14:0ACP) → 3-Oxohexadecanoyl-[acyl-carrier protein] + Acyl carrier protein + CO2  (cytosol)

25. 3-oxoacyl-[acyl-carrier-protein] reductase (n-C16:0) (3OAR160), EC 2.3.1.86
   3-Oxohexadecanoyl-[acyl-carrier protein] + H+ + Nicotinamide adenine dinucleotide phosphate - reduced ⇌ R-3-hydroxypalmitoyl-[acyl-carrier protein] + Nicotinamide adenine dinucleotide phosphate  (cytosol)
   Genes: WP_089801369.1 or WP_089802039.1 or WP_089803458.1

26. 3-hydroxyacyl-[acyl-carrier-protein] dehydratase (n-C16:0) (3HAD160), EC 4.2.1.59
   R-3-hydroxypalmitoyl-[acyl-carrier protein] → H2O + Trans-Hexadec-2-enoyl-[acyl-carrier protein]  (cytosol)
   Genes: WP_089803017.1

27. Enoyl-[acyl-carrier-protein] reductase (NADPH) (n-C16:0) (EAR160y), EC 1.3.1.10
   H+ + Nicotinamide adenine dinucleotide phosphate - reduced + Trans-Hexadec-2-enoyl-[acyl-carrier protein] → Nicotinamide adenine dinucleotide phosphate + Palmitoyl-ACP (n-C16:0ACP)  (cytosol)

28. 3-oxoacyl-[acyl-carrier-protein] synthase (n-C18:0) (3OAS180), EC 2.3.1.41
   H+ + Malonyl-[acyl-carrier protein] + Palmitoyl-ACP (n-C16:0ACP) → 3-Oxooctadecanoyl-[acyl-carrier protein] + Acyl carrier protein + CO2  (cytosol)

29. 3-oxoacyl-[acyl-carrier-protein] reductase (n-C18:0) (3OAR180), EC 1.1.1.100
   3-Oxooctadecanoyl-[acyl-carrier protein] + H+ + Nicotinamide adenine dinucleotide phosphate - reduced ⇌ (R)-3-Hydroxyoctadecanoyl-[acyl-carrier protein] + Nicotinamide adenine dinucleotide phosphate  (cytosol)
   Genes: WP_089801369.1 or WP_089802039.1 or WP_089803458.1

30. 3-hydroxyacyl-[acyl-carrier-protein] dehydratase (n-C18:0) (3HAD180), EC 4.2.1.61
   (R)-3-Hydroxyoctadecanoyl-[acyl-carrier protein] → H2O + Trans-octadec-2-enoyl-[acyl-carrier protein]  (cytosol)
   Genes: WP_089803017.1

31. Enoyl-[acyl-carrier-protein] reductase (NADPH) (n-C18:0) (EAR180y), EC 1.3.1.10
   H+ + Nicotinamide adenine dinucleotide phosphate - reduced + Trans-octadec-2-enoyl-[acyl-carrier protein] → Nicotinamide adenine dinucleotide phosphate + Octadecanoyl-ACP (n-C18:0ACP)  (cytosol)

32. Acyl-[acyl-carrier-protein] synthetase (n-C14:0) (AACPS1), EC 6.2.1.20
   Acyl carrier protein + ATP + Tetradecanoate (n-C14:0) → AMP + Myristoyl-ACP (n-C14:0ACP) + Diphosphate  (cytosol)

33. Acyl-[acyl-carrier-protein] synthetase  (n-C14:1) (AACPS2), EC 6.2.1.20
   Acyl carrier protein + ATP + Tetradecenoate (n-C14:1) → AMP + Diphosphate + Cis-tetradec-7-enoyl-[acyl-carrier protein] (n-C14:1)  (cytosol)

34. 3-oxoacyl-[acyl-carrier-protein] synthase (n-C16:1) (3OAS161), EC 2.3.1.41
   H+ + Malonyl-[acyl-carrier protein] + Cis-tetradec-7-enoyl-[acyl-carrier protein] (n-C14:1) → 3-oxo-cis-palm-9-eoyl-[acyl-carrier protein] + Acyl carrier protein + CO2  (cytosol)

35. 3-oxoacyl-[acyl-carrier-protein] reductase (n-C16:1) (3OAR161), EC 1.1.1.100
   3-oxo-cis-palm-9-eoyl-[acyl-carrier protein] + H+ + Nicotinamide adenine dinucleotide phosphate - reduced → (R)-3-hydroxy-cis-palm-9-eoyl-[acyl-carrier protein] + Nicotinamide adenine dinucleotide phosphate  (cytosol)
   Genes: WP_089801369.1 or WP_089802039.1 or WP_089803458.1

36. 3-hydroxyacyl-[acyl-carrier-protein] dehydratase (n-C16:1) (3HAD161), EC 4.2.1.61
   (R)-3-hydroxy-cis-palm-9-eoyl-[acyl-carrier protein] → H2O + Trans-3-cis-9-palmitoleoyl-[acyl-carrier protein]  (cytosol)
   Genes: WP_089803017.1

37. Enoyl-[acyl-carrier-protein] reductase (NADPH) (n-C16:1) (EAR161y), EC 1.3.1.10
   H+ + Nicotinamide adenine dinucleotide phosphate - reduced + Trans-3-cis-9-palmitoleoyl-[acyl-carrier protein] → Cis-hexadec-9-enoyl-[acyl-carrier protein] (n-C16:1) + Nicotinamide adenine dinucleotide phosphate  (cytosol)

38. 3-oxoacyl-[acyl-carrier-protein] synthase (n-C18:1) (3OAS181), EC 2.3.1.179
   H+ + Cis-hexadec-9-enoyl-[acyl-carrier protein] (n-C16:1) + Malonyl-[acyl-carrier protein] → 3-oxo-cis-vacc-11-enoyl-[acyl-carrier protein] + Acyl carrier protein + CO2  (cytosol)

39. 3-oxoacyl-[acyl-carrier-protein] reductase (n-C18:1) (3OAR181), EC 1.1.1.100
   3-oxo-cis-vacc-11-enoyl-[acyl-carrier protein] + H+ + Nicotinamide adenine dinucleotide phosphate - reduced → (R)-3-hydroxy-cis-vacc-11-enoyl-[acyl-carrier protein] + Nicotinamide adenine dinucleotide phosphate  (cytosol)
   Genes: WP_089801369.1 or WP_089802039.1 or WP_089803458.1

40. 3-hydroxyacyl-[acyl-carrier-protein] dehydratase (n-C18:1) (3HAD181), EC 4.2.1.61
   (R)-3-hydroxy-cis-vacc-11-enoyl-[acyl-carrier protein] → H2O + Trans-3-cis-11-vacceoyl-[acyl-carrier protein]  (cytosol)
   Genes: WP_089803017.1

41. Enoyl-[acyl-carrier-protein] reductase (NADPH) (n-C18:1) (EAR181y), EC 1.3.1.10
   H+ + Nicotinamide adenine dinucleotide phosphate - reduced + Trans-3-cis-11-vacceoyl-[acyl-carrier protein] → Nicotinamide adenine dinucleotide phosphate + Cis-octadec-11-enoyl-[acyl-carrier protein] (n-C18:1)  (cytosol)

42. Acyl-[acyl-carrier-protein] synthetase  (n-C16:0) (AACPS3), EC 6.2.1.20
   Acyl carrier protein + ATP + Hexadecanoate (n-C16:0) → AMP + Palmitoyl-ACP (n-C16:0ACP) + Diphosphate  (cytosol)

43. Acyl-[acyl-carrier-protein] synthetase  (n-C16:1) (AACPS4)
   Acyl carrier protein + ATP + Hexadecenoate (n-C16:1) → AMP + Cis-hexadec-9-enoyl-[acyl-carrier protein] (n-C16:1) + Diphosphate  (cytosol)

44. Acyl-[acyl-carrier-protein] synthetase  (n-C18:1) (AACPS5)
   Acyl carrier protein + ATP + Octadecenoate (n-C18:1) → AMP + Cis-octadec-11-enoyl-[acyl-carrier protein] (n-C18:1) + Diphosphate  (cytosol)

45. Acyl-[acyl-carrier-protein] synthetase  (n-C18:0) (AACPS6), EC 6.2.1.20
   Acyl carrier protein + ATP + Octadecanoate (n-C18:0) → AMP + Octadecanoyl-ACP (n-C18:0ACP) + Diphosphate  (cytosol)

46. Acyl-[acyl-carrier-protein] synthetase  (n-C12:0) (AACPS7), EC 6.2.1.
   Acyl carrier protein + ATP + Dodecanoate (n-C12:0) → AMP + Dodecanoyl-ACP (n-C12:0ACP) + Diphosphate  (cytosol)

47. Fatty-acyl-ACP hydrolase (FA80ACPHi), EC 3.1.2.21
   H2O + Octanoyl-ACP (n-C8:0ACP) → Acyl carrier protein + H+ + Octanoate (n-C8:0)  (cytosol)

48. D-alanine-D-alanine ligase (reversible) (ALAALAr), EC 6.3.2.4
   2 D-Alanine + ATP ⇌ ADP + D-Alanyl-D-alanine + H+ + Phosphate  (cytosol)
   Genes: WP_089803071.1

49. UDP-N-acetylmuramoyl-L-alanyl-D-glutamyl-meso-2,6-diaminopimeloyl-D-alanyl-D-alanine synthetase (UGMDDS), EC 6.3.2.10
   D-Alanyl-D-alanine + ATP + UDP-N-acetylmuramoyl-L-alanyl-D-gamma-glutamyl-meso-2,6-diaminopimelate → ADP + H+ + Phosphate + UDP-N-acetylmuramoyl-L-alanyl-D-glutamyl-meso-2,6-diaminopimeloyl-D-alanyl-D-alanine  (cytosol)
   Genes: WP_089799391.1

50. Phospho-N-acetylmuramoyl-pentapeptide-transferase (meso-2,6-diaminopimelate) (PAPPT3), EC 2.7.8.13
   Undecaprenyl phosphate + UDP-N-acetylmuramoyl-L-alanyl-D-glutamyl-meso-2,6-diaminopimeloyl-D-alanyl-D-alanine → Undecaprenyl-diphospho-N-acetylmuramoyl-L-alanyl-D-glutamyl-meso-2,6-diaminopimeloyl-D-alanyl-D-alanine + UMP  (cytosol)
   Genes: WP_089799393.1

51. UDP-N-acetylglucosamine-N-acetylmuramyl-(pentapeptide)pyrophosphoryl-undecaprenol N-acetylglucosamine transferase (UAGPT3), EC 2.4.1.227
   UDP-N-acetyl-D-glucosamine + Undecaprenyl-diphospho-N-acetylmuramoyl-L-alanyl-D-glutamyl-meso-2,6-diaminopimeloyl-D-alanyl-D-alanine → H+ + Undecaprenyl-diphospho-N-acetylmuramoyl-(N-acetylglucosamine)-L-ala-D-glu-meso-2,6-diaminopimeloyl-D-ala-D-ala + UDP  (cytosol)
   Genes: WP_089801742.1

52. PBP substrate translocator (UAAGMDt)
   Undecaprenyl-diphospho-N-acetylmuramoyl-(N-acetylglucosamine)-L-ala-D-glu-meso-2,6-diaminopimeloyl-D-ala-D-ala [cytosol] ⇌ Undecaprenyl-diphospho-N-acetylmuramoyl-(N-acetylglucosamine)-L-ala-D-glu-meso-2,6-diaminopimeloyl-D-ala-D-ala [extracellular space]
   Genes: WP_089799401.1

53. Murein polymerizing transglycosylase 2 (three linked units) (MPTG2ex)
   Two linked disacharide pentapeptide murein units (uncrosslinked, middle of chain) + Undecaprenyl-diphospho-N-acetylmuramoyl-(N-acetylglucosamine)-L-ala-D-glu-meso-2,6-diaminopimeloyl-D-ala-D-ala → H+ + Three linked disacharide pentapeptide murein units (uncrosslinked, middle of chain) + Undecaprenyl diphosphate  (extracellular space)
   Genes: WP_089802720.1

54. Murein crosslinking transpeptidase 1A:(A2pm->D-ala) (periplasm) (MCTP2Aex)
   Three linked disacharide pentapeptide murein units (uncrosslinked, middle of chain) → 2 D-Alanine + Three disacharide linked murein units (pentapeptide crosslinked tetrapeptide (A2pm->D-ala) tetrapeptide corsslinked tetrapeptide (A2pm->D-ala)) (middle of chain)  (extracellular space)
   Genes: WP_089802720.1

55. Murein D,D-carboxypeptidase (murein5px4px4p) (periplasm) (MDDCP2ex), EC 3.4.16.4
   H2O + Three disacharide linked murein units (pentapeptide crosslinked tetrapeptide (A2pm->D-ala) tetrapeptide corsslinked tetrapeptide (A2pm->D-ala)) (middle of chain) → D-Alanine + Three disacharide linked murein units (tetrapeptide crosslinked tetrapeptide (A2pm->D-ala) & tetrapeptide corsslinked tetrapeptide (A2pm->D-ala)) (middle of chain)  (extracellular space)
   Genes: WP_089803530.1

56. Undecaprenyl-diphosphatase (periplasm) (UDCPDPex)
   H2O + Undecaprenyl diphosphate → H+ + Phosphate + Undecaprenyl phosphate  (extracellular space)
   Genes: WP_089801554.1

57. Murein polymerizing transglycosylase (MPTGex)
   2 Undecaprenyl-diphospho-N-acetylmuramoyl-(N-acetylglucosamine)-L-ala-D-glu-meso-2,6-diaminopimeloyl-D-ala-D-ala → 2 H+ + Two linked disacharide pentapeptide murein units (uncrosslinked, middle of chain) + 2 Undecaprenyl diphosphate  (extracellular space)
   Genes: WP_089802720.1

58. Murein crosslinking transpeptidase 1A:(A2pm->D-ala) (periplasm) (MCTP1Aex)
   Two linked disacharide pentapeptide murein units (uncrosslinked, middle of chain) → D-Alanine + Two disacharide linked murein units, pentapeptide crosslinked tetrapeptide (A2pm->D-ala) (middle of chain)  (extracellular space)
   Genes: WP_089802720.1

59. Murein D,D-carboxypeptidase (murein5px4p) (periplasm) (MDDCP1ex), EC 3.4.16.4
   H2O + Two disacharide linked murein units, pentapeptide crosslinked tetrapeptide (A2pm->D-ala) (middle of chain) → D-Alanine + Two disacharide linked murein units, tetrapeptide corsslinked tetrapeptide (A2pm->D-ala) (middle of chain)  (extracellular space)
   Genes: WP_089803530.1

60. Murein crosslinking transpeptidase 1B:(A2pm->A2pm) (periplasm) (MCTP1Bex)
   Two linked disacharide pentapeptide murein units (uncrosslinked, middle of chain) → D-Alanyl-D-alanine + Two disacharide linked murein units, pentapeptide corsslinked tripeptide (A2pm->A2pm) (middle of chain)  (extracellular space)
   Genes: WP_089802720.1

61. Murein D,D-carboxypeptidase (murein5p5p) (periplasm) (MDDCP3ex), EC 3.4.16.4
   H2O + Two linked disacharide pentapeptide murein units (uncrosslinked, middle of chain) → D-Alanine + Two linked disacharide pentapeptide and tetrapeptide murein units (uncrosslinked, middle of chain)  (extracellular space)
   Genes: WP_089803530.1

62. Murein D,D-carboxypeptidase (murein5p4p) (periplasm) (MDDCP4ex), EC 3.4.16.4
   H2O + Two linked disacharide pentapeptide and tetrapeptide murein units (uncrosslinked, middle of chain) → D-Alanine + Two linked disacharide tetrapeptide murein units (uncrosslinked, middle of chain)  (extracellular space)
   Genes: WP_089803530.1

63. Fatty-acid-CoA ligase (tetradecenoate transport via vectoral Co-A coupling) (FACOAL141t2pp)
   ATP [cytosol] + Coenzyme A [cytosol] + H+ [periplasm] + Tetradecenoate (n-C14:1) [periplasm] → AMP [cytosol] + H+ [cytosol] + Diphosphate [cytosol] + Tetradecenoyl-CoA (n-C14:1CoA) [cytosol]

64. Fatty-acid-CoA thioesterase (tetradecenoate) (FACOAE141)
   H2O + Tetradecenoyl-CoA (n-C14:1CoA) → Coenzyme A + H+ + Tetradecenoate (n-C14:1)  (cytosol)

65. Fatty-acid-CoA ligase (hexadecenoate transport via vectoral Co-A coupling) (FACOAL161t2pp)
   ATP [cytosol] + Coenzyme A [cytosol] + H+ [periplasm] + Hexadecenoate (n-C16:1) [periplasm] → AMP [cytosol] + H+ [cytosol] + Hexadecenoyl-CoA (n-C16:1CoA) [cytosol] + Diphosphate [cytosol]

66. Fatty-acid-CoA thioesterase (hexadecenoate) (FACOAE161)
   H2O + Hexadecenoyl-CoA (n-C16:1CoA) → Coenzyme A + H+ + Hexadecenoate (n-C16:1)  (cytosol)

67. Fatty-acid-CoA ligase (octadecanoate transport via vectoral Co-A coupling) (FACOAL180t2pp)
   ATP [cytosol] + Coenzyme A [cytosol] + H+ [periplasm] + Octadecanoate (n-C18:0) [periplasm] → AMP [cytosol] + H+ [cytosol] + Diphosphate [cytosol] + Stearoyl-CoA (n-C18:0CoA) [cytosol]

68. Glucosamine-1-phosphate N-acetyltransferase (G1PACT), EC 2.3.1.157
   Acetyl-CoA + D-Glucosamine 1-phosphate → N-Acetyl-D-glucosamine 1-phosphate + Coenzyme A + H+  (cytosol)
   Genes: WP_089803636.1

69. UDP-N-acetylglucosamine diphosphorylase (UAGDP), EC 2.7.7.23
   N-Acetyl-D-glucosamine 1-phosphate + H+ + UTP → Diphosphate + UDP-N-acetyl-D-glucosamine  (cytosol)
   Genes: WP_089803636.1

70. UDP-N-acetylglucosamine 1-carboxyvinyltransferase (UAGCVT), EC 2.5.1.7
   Phosphoenolpyruvate + UDP-N-acetyl-D-glucosamine → Phosphate + UDP-N-acetyl-3-O-(1-carboxyvinyl)-D-glucosamine  (cytosol)
   Genes: WP_089802771.1 or WP_089803030.1

71. UDP-N-acetylenolpyruvoylglucosamine reductase (UAPGR), EC 1.3.1.98
   H+ + Nicotinamide adenine dinucleotide phosphate - reduced + UDP-N-acetyl-3-O-(1-carboxyvinyl)-D-glucosamine → Nicotinamide adenine dinucleotide phosphate + UDP-N-acetylmuramate  (cytosol)
   Genes: WP_089801095.1

72. UDP-N-acetylmuramoyl-L-alanine synthetase (UAMAS), EC 6.3.2.8
   L-Alanine + ATP + UDP-N-acetylmuramate → ADP + H+ + Phosphate + UDP-N-acetylmuramoyl-L-alanine  (cytosol)
   Genes: WP_089802340.1

73. UDP-N-acetylmuramoyl-L-alanyl-D-glutamate synthetase (UAMAGS), EC 6.3.2.9
   ATP + D-Glutamate + UDP-N-acetylmuramoyl-L-alanine → ADP + H+ + Phosphate + UDP-N-acetylmuramoyl-L-alanyl-D-glutamate  (cytosol)
   Genes: WP_089799395.1

74. UDP-N-acetylmuramoyl-L-alanyl-D-glutamyl-meso-2,6-diaminopimelate synthetase (UAAGDS), EC 6.3.2.13
   Meso-2,6-Diaminoheptanedioate + ATP + UDP-N-acetylmuramoyl-L-alanyl-D-glutamate → ADP + H+ + Phosphate + UDP-N-acetylmuramoyl-L-alanyl-D-gamma-glutamyl-meso-2,6-diaminopimelate  (cytosol)
   Genes: WP_089799389.1

75. UTP-glucose-1-phosphate uridylyltransferase (irreversible) (GALUi), EC 2.7.7.9
   D-Glucose 1-phosphate + H+ + UTP → Diphosphate + UDPglucose  (cytosol)
   Genes: WP_089803493.1

76. GDP-mannose mannosyl hydrolase (GDPMNH)
   GDP-D-mannose + H2O → GDP + H+ + D-Mannose  (cytosol)

77. Glutamine-fructose-6-phosphate transaminase (GF6PTA), EC 2.6.1.16
   D-Fructose 6-phosphate + L-Glutamine → D-Glucosamine 6-phosphate + L-Glutamate  (cytosol)
   Genes: WP_089803448.1

78. Phosphoglucosamine mutase (PGAMT), EC 5.4.2.10
   D-Glucosamine 1-phosphate ⇌ D-Glucosamine 6-phosphate  (cytosol)
   Genes: WP_089803449.1

79. Glutamate racemase (GLUR), EC 5.1.1.3
   D-Glutamate ⇌ L-Glutamate  (cytosol)
   Genes: WP_089800214.1

80. Murein D,D-carboxypeptidase (murein5p3p) (periplasm) (MDDCP5ex), EC 3.4.16.4
   H2O + Two linked disacharide pentapeptide and tripeptide murein units (uncrosslinked, middle of chain) → D-Alanine + Two linked disacharide tetrapeptide and tripeptide murein units (uncrosslinked, middle of chain)  (extracellular space)
   Genes: WP_089803530.1

81. Myo-inositol 1-phosphatase (MI1PP), EC 3.1.3.25
   H2O + 1D-myo-Inositol 1-phosphate → Myo-Inositol + Phosphate  (cytosol)
   Genes: WP_089802999.1

82. Undecaprenyl-diphosphatase (UDCPDP)
   H2O + Undecaprenyl diphosphate → H+ + Phosphate + Undecaprenyl phosphate  (cytosol)
   Genes: WP_089801554.1